Pectin degradation in Streptomyces spinoverrucosus

Class: Glycan metabolism. Proteins placed by automatic annotation (unreviewed entries).

Sub-pathway: 2-dehydro-3-deoxy-D-gluconate from pectin
Step 1 of 5: pectinesterase (EC 3.1.1.11). Genes: SSP24_19470 (A0A4Y3VAW8)
  [(1->4)-alpha-D-galacturonosyl methyl ester](n) + n H2O = [(1->4)-alpha-D-galacturonosyl](n) + n methanol + n H(+) [RHEA:22380]
